# Glyoxylate and dicarboxylate metabolism - Agromyces archimandritae
KEGG pathway aarc00630
Organism: Agromyces archimandritae (Prokaryotes > Bacteria > Actinomycetota > Agromyces)
The steps and any description are KEGG's general ones. This genome's genes are matched to them by orthology.
Class: Metabolism > Carbohydrate metabolism

## Glyoxylate cycle (module M00012, complete in this genome)
(1) Acetyl-CoA + Oxaloacetate <=> Citrate. Citrate + CoA <=> Acetyl-CoA + H2O + Oxaloacetate (R00351, EC 2.3.3.1). Catalysed by citrate synthase: G127AT_08780, G127AT_13365.
(2) Citrate <=> cis-Aconitate. Citrate <=> cis-Aconitate + H2O (R01325, EC 4.2.1.3). Catalysed by aconitate hydratase: acnA (G127AT_15165).
(3) cis-Aconitate <=> Isocitrate. Isocitrate <=> cis-Aconitate + H2O (R01900, EC 4.2.1.3). Catalysed by aconitate hydratase: acnA.
(4) Isocitrate => Glyoxylate. Isocitrate <=> Succinate + Glyoxylate (R00479, EC 4.1.3.1). Catalysed by isocitrate/methylisocitrate lyase: aceA (G127AT_10255).
(5) Acetyl-CoA + Glyoxylate <=> (S)-Malate. (S)-Malate + CoA <=> Acetyl-CoA + H2O + Glyoxylate (R00472, EC 2.3.3.9). Catalysed by malate synthase: aceB (G127AT_10260).
(6) (S)-Malate <=> Oxaloacetate. (S)-Malate + NAD+ <=> Oxaloacetate + NADH + H+ (R00342, EC 1.1.1.37). Catalysed by malate dehydrogenase: G127AT_05105.

## Further reactions
  Acetyl-CoA => Acetoacetyl-CoA. 2 Acetyl-CoA <=> CoA + Acetoacetyl-CoA (R00238, EC 2.3.1.9). Catalysed by acetyl-CoA C-acetyltransferase: G127AT_02490, G127AT_07410, G127AT_10740.
  Propanoyl-CoA => (S)-Methylmalonyl-CoA. ATP + Propanoyl-CoA + HCO3- <=> ADP + Orthophosphate + (S)-Methylmalonyl-CoA (R01859, EC 6.4.1.3). Catalysed by acetyl-CoA/propionyl-CoA/long-chain acyl-CoA carboxylase, biotin carboxylase, biotin carboxyl carrier protein: G127AT_03515, G127AT_13950; propionyl-CoA/long-chain acyl-CoA carboxylase carboxyl transferase subunit: G127AT_03455.
  Glycolate + Oxygen <=> Glyoxylate + Hydrogen peroxide (R00475, EC 1.1.3.15). Catalysed by glycolate dehydrogenase FAD-linked subunit: G127AT_02215.
  Hydrogen peroxide => Oxygen. 2 Hydrogen peroxide <=> Oxygen + 2 H2O (R00009, EC 1.11.1.6). Catalysed by catalase: G127AT_06370.
  Glycine => L-Serine. 5,10-Methylenetetrahydrofolate + Glycine + H2O <=> Tetrahydrofolate + L-Serine (R00945, EC 2.1.2.1). Catalysed by glycine hydroxymethyltransferase: G127AT_11595.
  Glycine => Ammonia. Glycine + Tetrahydrofolate + NAD+ <=> 5,10-Methylenetetrahydrofolate + Ammonia + CO2 + NADH + H+ (R01221, EC 1.4.1.27). Catalysed by glycine cleavage system P protein (glycine dehydrogenase): gcvP (G127AT_13300); dihydrolipoyl dehydrogenase: lpdA (G127AT_00610), lpdA (G127AT_06475); glycine cleavage system T protein (aminomethyltransferase): gcvT (G127AT_13290); glycine cleavage system H protein: gcvH (G127AT_13295).
  2-Oxoglutarate + Glyoxylate => 2-Hydroxy-3-oxoadipate. 2-Hydroxy-3-oxoadipate + CO2 <=> 2-Oxoglutarate + Glyoxylate (R00474, EC 2.2.1.5). Catalysed by multifunctional 2-oxoglutarate metabolism enzyme: G127AT_02990.
  Glycolate => Glyoxylate. Glycolate + Acceptor <=> Glyoxylate + Reduced acceptor (R00476, EC 1.1.99.14). Catalysed by glycolate dehydrogenase FAD-linked subunit: G127AT_02215.
  L-Glutamate => L-Glutamine. ATP + L-Glutamate + Ammonia <=> ADP + Orthophosphate + L-Glutamine (R00253, EC 6.3.1.2). Catalysed by glutamine synthetase: glnA (G127AT_00635), G127AT_00645, G127AT_02245.
  D-Glycerate => 2-Phospho-D-glycerate. D-Glycerate + ATP <=> 2-Phospho-D-glycerate + ADP (R08572, EC 2.7.1.165). Catalysed by glycerate 2-kinase: G127AT_12635.
  Acetate => Acetyl-CoA. ATP + Acetate + CoA <=> AMP + Diphosphate + Acetyl-CoA (R00235, EC 6.2.1.1). Catalysed by acetyl-CoA synthetase: acs (G127AT_04140).
  4-Hydroxy-2-oxoglutarate <=> Pyruvate + Glyoxylate (R00470, EC 4.1.3.42). Catalysed by 2-dehydro-3-deoxyphosphogluconate aldolase / (4S)-4-hydroxy-2-oxoglutarate aldolase: G127AT_09035.
  N-Formylderivatives => Formate. 10-Formyltetrahydrofolate + H2O <=> Formate + Tetrahydrofolate (R00944, EC 3.5.1.10). Catalysed by formyltetrahydrofolate deformylase: purU (G127AT_11555).

## Compounds on the reference map, across all species
Oxygen; CO2; Ammonia; Pyruvate; Acetyl-CoA; L-Glutamate; 2-Oxoglutarate; Hydrogen peroxide; Acetate; Oxaloacetate; Glycine; Succinate; Glyoxylate; Formate; L-Glutamine; L-Serine; Succinyl-CoA; Propanoyl-CoA; Glycerone phosphate; Butanoyl-CoA; (S)-Malate; Citrate; Glycolate; Hydroxypyruvate; 3-Phospho-D-glycerate; Oxalate; D-Glycerate; Glycolaldehyde; Isocitrate; Oxalyl-CoA; Acetoacetyl-CoA; cis-Aconitate; meso-Tartaric acid; 2-Phospho-D-glycerate; (S)-Methylmalonyl-CoA; Formyl-CoA; Crotonoyl-CoA; Pentanoyl-CoA; (R,R)-Tartaric acid; Dihydroxyfumarate; 2-Phosphoglycolate; 4-Hydroxy-2-oxoglutarate; 2-Hydroxy-3-oxopropanoate; D-Ribulose 1,5-bisphosphate; (R)-Methylmalonyl-CoA; Ethylene glycol; Mesaconate; 3-Ethylmalate; 3-Oxalomalate; 3-Propylmalate; Formyl phosphate; 2-Hydroxy-3-oxoadipate; 2-Hydroxy-3-oxosuccinate; trans-2,3-Epoxysuccinate; (R)-3-Hydroxybutanoyl-CoA; L-threo-3-Methylaspartate; L-Malyl-CoA; L-erythro-3-Methylmalyl-CoA; 2-Methylfumaryl-CoA; N-Formylderivatives; (2S)-Ethylmalonyl-CoA; (2S)-Methylsuccinyl-CoA; (2R)-Ethylmalonyl-CoA; D-Ribulose 1-phosphate

## Modules complete in this genome
  Glyoxylate cycle (M00012)
  Glycine cleavage system (M00621)

## Related pathways
  Glycolysis / Gluconeogenesis; Citrate cycle (TCA cycle); Pentose phosphate pathway; Ascorbate and aldarate metabolism; Fatty acid degradation; Purine metabolism; Alanine, aspartate and glutamate metabolism; Glycine, serine and threonine metabolism; Pyruvate metabolism; Carbon fixation by Calvin cycle; Vitamin B6 metabolism; Nitrogen metabolism
